Fatty acid beta-oxidation in Caldibacillus debilis GB1

Class: Lipid metabolism. Proteins placed by automatic annotation (unreviewed entries).

Member: 3-hydroxyacyl-CoA dehydrogenase (EC 1.1.1.35). Genes: Cdeb_00292 (A0A420VHS2)
  a (3S)-3-hydroxyacyl-CoA + NAD(+) = a 3-oxoacyl-CoA + NADH + H(+) [RHEA:22432]
